MapMan bin: Cell wall organisation > lignin
Species: Salvia bowleyana
Database: MapMan bin assignment (PLAZA 5.0)
Identifier: 21.6
Parent bin: Cell wall organisation
Child terms with annotated genes: Cell wall organisation > lignin > monolignol biosynthesis (26); Cell wall organisation > lignin > monolignol conjugation and polymerization (9); Cell wall organisation > lignin > monolignol glycosylation and deglycosylation (1)

Cell wall organisation > lignin > monolignol biosynthesis (26):
- SalBow4G1087
- SalBow8G1219
- SalBow5G2937
- SalBow2G0327
- SalBow1G0122
- SalBow3G2406
- SalBow2G0586
- SalBow2G1056
- SalBow6G0055
- SalBow6G5755
- SalBow5G2475
- SalBow3G2251
- SalBow5G2545
- SalBow6G2091
- SalBow1G5291
- SalBow1G8029
- SalBow4G1255
- SalBow1G0506
- SalBow8G3863
- SalBow2G2361
- SalBow1G6327
- SalBow6G6405
- SalBow6G0006
- SalBow7G2372
- SalBow6G4447
- SalBow1G3918

Cell wall organisation > lignin > monolignol conjugation and polymerization (9):
- SalBow4G1345
- SalBow5G4075
- SalBow1G2582
- SalBow6G2496
- SalBow8G3849
- SalBow2G0804
- SalBow8G1078
- SalBow4G0875
- SalBow8G0365

Cell wall organisation > lignin > monolignol glycosylation and deglycosylation (1):
- SalBow7G0153
